UMP biosynthesis via salvage pathway in Zobellella taiwanensis

Class: Pyrimidine metabolism. Proteins placed by automatic annotation (unreviewed entries).

Sub-pathway: UMP from uridine
Step 1 of 1: uridine/cytidine kinase (EC 2.7.1.48). Genes: udk (C7I36_01460, A0A2P7R9Y4)
  uridine + ATP = UMP + ADP + H(+) [RHEA:16825]
  cytidine + ATP = CMP + ADP + H(+) [RHEA:24674]

Sub-pathway: uracil from uridine (phosphorylase route)
Step 1 of 1: uridine phosphorylase (EC 2.4.2.3); pyrimidine-nucleoside phosphorylase (EC 2.4.2.2). Genes: C7I36_04040 (A0A2P7R6R9)
  uridine + phosphate = alpha-D-ribose 1-phosphate + uracil [RHEA:24388]

Sub-pathway: UMP from uracil
Step 1 of 1: uracil phosphoribosyltransferase (EC 2.4.2.9). Genes: upp (C7I36_05525, A0A2P7R5M9)
  UMP + diphosphate = 5-phospho-alpha-D-ribose 1-diphosphate + uracil [RHEA:13017]
